# Protein biosynthesis > ribosome biogenesis > rRNA biosynthesis > rRNA transcription > rDNA transcriptional regulator (NOF1)

Organism: Glycine max
Source: MapMan bin assignment (PLAZA 5.0)

Genes assigned to this bin (2):
- LOC100810500 (U3 small nucleolar RNA-associated protein 25)
- LOC100779633 (U3 small nucleolar RNA-associated protein 25)

Identifier: 17.1.1.1.2
Parent bin: Protein biosynthesis > ribosome biogenesis > rRNA biosynthesis > rRNA transcription
